MapMan bin: Protein biosynthesis > organelle machinery > plastidial ribosome biogenesis > small ribosomal subunit proteome > component uS19c
Species: Cucumis sativus
Database: MapMan bin assignment (MapMan store resource 536)
Identifier: 17.6.2.3.19
Parent bin: Protein biosynthesis > organelle machinery > plastidial ribosome biogenesis > small ribosomal subunit proteome

Genes assigned to this bin (1):
- yp_247640.1
